# Pseudomonas syringae GAB0016

Carbohydrate-active enzymes of this genome, by CAZy family (locus or protein name [GenBank protein]).
Taxonomy ID: 317
Lineage: cellular organisms; Bacteria; Pseudomonadati; Pseudomonadota; Gammaproteobacteria; Pseudomonadales; Pseudomonadaceae; Pseudomonas; group; Pseudomonas syringae group genomosp. 1; Pseudomonas syringae
Glycoside Hydrolases (GH) in 39 proteins; GlycosylTransferases (GT) in 49 proteins; Polysaccharide Lyases (PL) in 7 proteins; Carbohydrate Esterases (CE) in 2 proteins; Auxiliary Activitys (AA) in 1 proteins; Carbohydrate-Binding Modules (CBM) in 9 proteins

GH1
  ACTACS_09285 [XYR11568.1]
GH3
  ACTACS_15525 (BglX) [XYR07927.1]
  ACTACS_11795 (NagZ) [XYR12015.1]
  ACTACS_04115 [XYR12210.1]
  ACTACS_11080 [XYR11882.1]
  ACTACS_10480 [XYR11770.1]
GH10
  ACTACS_18110 [XYR08398.1]
GH13
  ACTACS_08060 (TreS) [XYR11346.1]
  ACTACS_09475 (TreS) [XYR11604.1]
  ACTACS_10275 [XYR11734.1]
  ACTACS_08055 [XYR11345.1]
GH15
  ACTACS_07040 [XYR11159.1]
  ACTACS_10230 [XYR11726.1]
GH17+GT2
  ACTACS_02420 [XYR10309.1]
GH18+CBM12
  ACTACS_19475 [XYR08647.1]
GH19
  ACTACS_18525 [XYR08470.1]
  ACTACS_06460 [XYR11056.1]
GH23
  ACTACS_02110 (MltF) [XYR12196.1]
  ACTACS_05480 [XYR10870.1]
  ACTACS_11860 [XYR12028.1]
  ACTACS_01710 [XYR10177.1]
GH23+CBM50+CBM50+CBM50
  ACTACS_04015 [XYR10598.1]
GH32
  ACTACS_25655 [XYR09774.1]
GH33
  ACTACS_12990 [XYR07464.1]
GH39
  ACTACS_11915 [XYR12039.1]
GH68
  ACTACS_05695 [XYR10911.1]
  ACTACS_25615 [XYR09768.1]
GH73
  ACTACS_12805 (FlgJ) [XYR07428.1]
GH77
  ACTACS_10270 (MalQ) [XYR11733.1]
GH102
  ACTACS_00185 (MltA) [XYR09892.1]
GH103
  ACTACS_17405 (MltB) [XYR08267.1]
  ACTACS_17375 [XYR08261.1]
GH128
  ACTACS_10465 [XYR12266.1]
GH186
  ACTACS_23150 [XYR09319.1]
  ACTACS_21090 [XYR08941.1]
GHnc
  ACTACS_25765 [XYR12391.1]
GT2
  ACTACS_01490 [XYR10135.1]
  ACTACS_12785 [XYR07424.1]
  ACTACS_10305 [XYR11740.1]
  ACTACS_11490 [XYR11954.1]
  ACTACS_00380 [XYR09923.1]
  ACTACS_23440 [XYR09372.1]
  ACTACS_09235 (ArnC) [XYR11559.1]
  ACTACS_05930 [XYR10956.1]
  ACTACS_11510 [XYR11958.1]
  ACTACS_23155 (MdoH) [XYR09320.1]
  ACTACS_21205 [XYR08959.1]
  ACTACS_01095 (Alg8) [XYR10061.1]
GT2+GT2
  ACTACS_12790 [XYR07425.1]
GT4
  ACTACS_23895 [XYR09460.1]
  ACTACS_11525 [XYR11961.1]
  ACTACS_09295 [XYR11570.1]
  ACTACS_11920 [XYR12040.1]
  ACTACS_23930 [XYR09467.1]
  ACTACS_11910 [XYR12038.1]
  ACTACS_11520 [XYR11960.1]
  ACTACS_00820 [XYR10008.1]
  ACTACS_11515 [XYR11959.1]
  ACTACS_00335 [XYR09914.1]
  ACTACS_00450 [XYR09936.1]
  ACTACS_11925 [XYR12041.1]
GT4+GT4
  ACTACS_00365 [XYR09920.1]
GT5
  ACTACS_10260 (GlgA) [XYR11731.1]
GT9
  ACTACS_23885 (WaaF) [XYR09458.1]
  ACTACS_23890 (WaaC) [XYR09459.1]
GT19
  ACTACS_02540 (LpxB) [XYR10333.1]
GT28
  ACTACS_16060 (MurG) [XYR08030.1]
GT30
  ACTACS_23995 (WaaA) [XYR09480.1]
GT32
  ACTACS_15725 [XYR07966.1]
  ACTACS_01040 [XYR10050.1]
GT35
  ACTACS_23135 [XYR09316.1]
GT51
  ACTACS_23280 [XYR12376.1]
  ACTACS_17525 (PbpC) [XYR08288.1]
  ACTACS_19325 (MtgA) [XYR08618.1]
  ACTACS_26090 (MrcB) [XYR09857.1]
GT73
  ACTACS_08090 [XYR11352.1]
GT83
  ACTACS_09250 (ArnT) [XYR11562.1]
GT104
  ACTACS_13635 (EarP) [XYR07582.1]
GT119
  ACTACS_17410 (RodA) [XYR12326.1]
  ACTACS_16065 (FtsW) [XYR08031.1]
GTnc
  ACTACS_00920 [XYR10028.1]
  ACTACS_12920 [XYR07450.1]
  ACTACS_07820 [XYR11300.1]
  ACTACS_23945 [XYR09470.1]
PL1
  ACTACS_14685 [XYR07773.1]
  ACTACS_15490 [XYR07922.1]
PL3
  ACTACS_01685 [XYR10172.1]
PL5
  ACTACS_01065 [XYR10055.1]
PL7
  ACTACS_23825 [XYR09447.1]
  ACTACS_12320 [XYR12110.1]
PL9
  ACTACS_00035 [XYR09867.1]
CE4
  ACTACS_04280 (PuuE) [XYR10644.1]
CE11
  ACTACS_16030 (LpxC) [XYR08024.1]
AA10
  ACTACS_09680 [XYR12251.1]
CBM48+GH13
  ACTACS_10265 (TreZ) [XYR11732.1]
  ACTACS_08065 (GlgB) [XYR11347.1]
  ACTACS_10285 (GlgX) [XYR11736.1]
CBM50
  ACTACS_02625 [XYR10348.1]
  ACTACS_20360 (LysM) [XYR08809.1]
  ACTACS_24145 [XYR09507.1]
  ACTACS_21435 [XYR09002.1]